Pathway: Nicotinate and nicotinamide metabolism - Bartonella quintana RM-11
KEGG pathway bqr00760
Organism: Bartonella quintana RM-11 (Prokaryotes > Bacteria > Alphaproteobacteria > Bartonella)
Derived from the reference map by orthology, which does not show that the pathway is active here.
Class: Metabolism > Metabolism of cofactors and vitamins

Reactions:
  Nicotinate D-ribonucleotide <=> Deamino-NAD+. ATP + Nicotinate D-ribonucleotide <=> Diphosphate + Deamino-NAD+ (R03005, EC 2.7.7.18). Catalysed by nicotinate-nucleotide adenylyltransferase: RM11_0140.
  Deamino-NAD+ => NAD+. ATP + Deamino-NAD+ + Ammonia <=> AMP + Diphosphate + NAD+ (R00189, EC 6.3.1.5). Catalysed by NAD+ synthase: RM11_0641.
  Nicotinate D-ribonucleotide <=> Nicotinate. Nicotinate D-ribonucleotide + Diphosphate + ADP + Orthophosphate <=> Nicotinate + 5-Phospho-alpha-D-ribose 1-diphosphate + ATP + H2O + H+ (R01724, EC 6.3.4.21). Catalysed by nicotinate phosphoribosyltransferase: RM11_0080.
  Deamino-NAD+ => Nicotinate D-ribonucleotide. Deamino-NAD+ + H2O <=> AMP + Nicotinate D-ribonucleotide (R03004, EC 3.6.1.9). Catalysed by nucleoside triphosphate diphosphatase: RM11_0505.
  Nicotinamide => Nicotinate. Nicotinamide + H2O <=> Nicotinate + Ammonia (R01268, EC 3.5.1.19). Catalysed by nicotinamidase/pyrazinamidase: RM11_0855.
  NAD+ => Nicotinamide D-ribonucleotide. NAD+ + H2O <=> AMP + Nicotinamide D-ribonucleotide (R00103, EC 3.6.1.9). Catalysed by nucleoside triphosphate diphosphatase: RM11_0505.
  Nicotinamide D-ribonucleotide <=> NAD+. ATP + Nicotinamide D-ribonucleotide <=> Diphosphate + NAD+ (R00137, EC 2.7.7.18). Catalysed by nicotinate-nucleotide adenylyltransferase: RM11_0140.
  NAD+ => NADP+. ATP + NAD+ <=> ADP + NADP+ (R00104, EC 2.7.1.23). Catalysed by NAD+ kinase: RM11_0638.
  Nicotinamide D-ribonucleotide => Nicotinate D-ribonucleotide. Nicotinamide D-ribonucleotide + H2O <=> Nicotinate D-ribonucleotide + Ammonia (R02322, EC 3.5.1.42). Catalysed by nicotinamide-nucleotide amidase: RM11_0481.
